Organism: Roseateles saccharophilus. Proteins placed by automatic annotation (unreviewed entries).

Sub-pathway: alpha-ribazole from 5,6-dimethylbenzimidazole
Step 1 of 2: nicotinate-nucleotide--dimethylbenzimidazole phosphoribosyltransferase (EC 2.4.2.21). Genes: cobT (EV671_1008101, A0A4R3V5X5), EV671_102920 (A0A4V2VPI3)
  5,6-dimethylbenzimidazole + nicotinate beta-D-ribonucleotide = alpha-ribazole 5'-phosphate + nicotinate + H(+) [RHEA:11196]

Pathway: alpha-ribazole biosynthesis (nucleoside biosynthesis) in Roseateles saccharophilus.
